Protein methylation

Organism: Plasmodium falciparum
Source: Reactome R-PFA-8876725; GO: post-translational protein modification (GO:0043687)

Inferred computationally, by protein orthology, from the curated human pathway; names of forms and residue numbers follow that pathway's proteins.

PMID: 25491103

Part of: Post-translational protein modification

Steps (the source gives no order):

1. METTL10 transfers 3xCH3 from 3xAdoMet to EEF1A1
Inputs: EEF1A1 (PF3D7_1357000) + 3 SAM
Outputs: Me3K318-EEF1A1 (PF3D7_1357000) + 3 SAH
Takes place in: cytosol
Catalyst: METTL10 (PF3D7_0916600), protein-lysine N-methyltransferase activity (EC 2.1.1)
Where:
  SAM = S-adenosyl-L-methionine zwitterion
  Me3K318-EEF1A1 (PF3D7_1357000): with N6,N6,N6-trimethyl-L-lysine at 318
  SAH = S-adenosyl-L-homocysteine zwitterion
PMID: 25144183

2. PRMT3 transfers 3xCH3 from 3xAdoMet to RPS2
Inputs: Q8IL02 + 2 SAM
Outputs: Me2aR-RPS2 homologue Q8IL02 + 2 SAH
Takes place in: cytosol
Catalyst: PRMT3 (PF3D7_1426200), protein-arginine N-methyltransferase activity (EC 2.1.1)
Where:
  Me2aR-RPS2 homologue Q8IL02: with asymmetric dimethyl-L-arginine
PMID: 9642256, 17439947, 10899106, 15473865

Genes (4): PF3D7_0916600, PF3D7_1357000, PF3D7_1426200, Q8IL02